A KEGG organism pathway
Organism: Collimonas pratensis (Prokaryotes > Bacteria > Betaproteobacteria > Collimonas)
Genes are placed on KEGG's reference pathway by orthology. The organism may not use every step.

## Reaction sequence 1 (genes listed for only part of it)
Step 1: Acetyl-CoA => Pyruvate. Reaction R01196 or R10866. No gene is listed for this step.
Step 2: Pyruvate => Phosphoenolpyruvate. ATP + Pyruvate + H2O <=> AMP + Phosphoenolpyruvate + Orthophosphate (R00199, EC 2.7.9.2). Catalysed by pyruvate, water dikinase: ppsA (CPter91_3675).
Step 3: Phosphoenolpyruvate => Oxaloacetate. Orthophosphate + Oxaloacetate <=> H2O + Phosphoenolpyruvate + CO2 (R00345, EC 4.1.1.31). Catalysed by phosphoenolpyruvate carboxylase: CPter91_3567.
Step 4: Oxaloacetate => (S)-Malate. (S)-Malate + NAD+ <=> Oxaloacetate + NADH + H+ (R00342, EC 1.1.1.37). Catalysed by malate dehydrogenase: mdh (CPter91_2284).
Step 5: (S)-Malate <=> Fumarate. (S)-Malate <=> Fumarate + H2O (R01082, EC 4.2.1.2). Catalysed by fumarate hydratase, class I: CPter91_4122; fumarate hydratase, class II: fumC (CPter91_3904).
Step 6: Fumarate <=> Succinate. Quinone + Succinate <=> Hydroquinone + Fumarate (R02164, EC 1.3.5.1). Catalysed by succinate dehydrogenase flavoprotein subunit: sdhA (CPter91_2289); succinate dehydrogenase iron-sulfur subunit: CPter91_2290; succinate dehydrogenase cytochrome b subunit: sdhC (CPter91_2287); succinate dehydrogenase membrane anchor subunit: sdhD (CPter91_2288).
Step 7: Succinate => Succinyl-CoA. ATP + Succinate + CoA <=> ADP + Orthophosphate + Succinyl-CoA (R00405, EC 6.2.1.5). Catalysed by succinyl-CoA synthetase alpha subunit: sucD (CPter91_4658); succinyl-CoA synthetase beta subunit: sucC (CPter91_4659).
Step 8: Succinyl-CoA => 2-Oxoglutarate. Reaction R01197. No gene is listed for this step.
Step 9: 2-Oxoglutarate => Isocitrate. Isocitrate + NADP+ <=> 2-Oxoglutarate + CO2 + NADPH + H+ (R00267, EC 1.1.1.42). Catalysed by isocitrate dehydrogenase: icd (CPter91_1201), CPter91_1692.
Step 10: Isocitrate => cis-Aconitate. Isocitrate <=> cis-Aconitate + H2O (R01900, EC 4.2.1.3). Catalysed by aconitate hydratase: acnA (CPter91_2281).
Step 11: cis-Aconitate => Citrate. Citrate <=> cis-Aconitate + H2O (R01325, EC 4.2.1.3). Catalysed by aconitate hydratase: acnA.
Step 12: Citrate => (3S)-Citryl-CoA. Reaction R01322. No gene is listed for this step.
Step 13: (3S)-Citryl-CoA => Oxaloacetate + Acetyl-CoA. Reaction R00354. No gene is listed for this step.

## Further reactions
  Acetyl-CoA => Malonyl-CoA. ATP + Acetyl-CoA + HCO3- <=> ADP + Orthophosphate + Malonyl-CoA (R00742, EC 6.4.1.2). Catalysed by acetyl-CoA carboxylase, biotin carboxylase subunit: accC (CPter91_0901); acetyl-CoA carboxylase carboxyl transferase subunit alpha: accA (CPter91_3048); acetyl-CoA carboxylase carboxyl transferase subunit beta: accD (CPter91_2441); acetyl-CoA carboxylase biotin carboxyl carrier protein: accB (CPter91_0903).
  Acetoacetyl-CoA => Acetyl-CoA. 2 Acetyl-CoA <=> CoA + Acetoacetyl-CoA (R00238, EC 2.3.1.9). Catalysed by acetyl-CoA C-acetyltransferase: CPter91_0566, CPter91_3866, CPter91_5341.
  10-Formyltetrahydrofolate => 5,10-Methenyltetrahydrofolate. 5,10-Methenyltetrahydrofolate + H2O <=> 10-Formyltetrahydrofolate + H+ (R01655, EC 3.5.4.9). Catalysed by methylenetetrahydrofolate dehydrogenase (NADP+) / methenyltetrahydrofolate cyclohydrolase: CPter91_1064, CPter91_3428.
  5,10-Methenyltetrahydrofolate => 5,10-Methylenetetrahydrofolate. 5,10-Methylenetetrahydrofolate + NADP+ <=> 5,10-Methenyltetrahydrofolate + NADPH (R01220, EC 1.5.1.5). Catalysed by methylenetetrahydrofolate dehydrogenase (NADP+) / methenyltetrahydrofolate cyclohydrolase: CPter91_1064, CPter91_3428.
  5,10-Methylenetetrahydrofolate => 5-Methyltetrahydrofolate. 5-Methyltetrahydrofolate + NAD+ <=> 5,10-Methylenetetrahydrofolate + NADH + H+ (R07168, EC 1.5.1.54). Catalysed by methylenetetrahydrofolate reductase (NADH): CPter91_0364, metF (CPter91_5012).
  Acetate => Acetyl-CoA. ATP + Acetate + CoA <=> AMP + Diphosphate + Acetyl-CoA (R00235, EC 6.2.1.1). Catalysed by acetyl-CoA synthetase: CPter91_1450, acs (CPter91_4119).

This pathway is Carbon fixation pathways in prokaryotes - Collimonas pratensis.
KEGG pathway cpra00720
Class: Metabolism > Energy metabolism

Carbon fixation is an important pathway for autotrophs living in various environments. Plants and cyanobacteria fix CO2 as organic compounds using solar energy mainly by the reductive pentose phosphate cycle (also called Calvin cycle, Calvin-Benson cycle, or Calvin-Benson-Bassham cycle). There are, at least, five additional carbon fixation pathways known to exist in autotrophic bacteria and archaea, which differ in reducing compounds, energy source, and oxygen sensitivity of enzymes. (i) The reductive citric acid cycle (Arnon-Buchanan cycle) is found in microaerophiles and anaerobes, such as green sulfur bacteria. In one complete turn of this cycle, four molecules of CO2 are fixed by the enzymes that are sensitive to oxygen, resulting in the production of one molecule of oxaloacetate, which is itself an intermediate of the cycle. (ii) The reductive acetyl-CoA pathway (Wood-Ljungdahl pathway) is found in strictly anaerobic bacteria and archaea (Proteobacteria, Planctomycetes, Spirochaetes, and Euryarchaeota), some of which are methane-forming. A bifunctional enzyme, carbon monoxide dehydrogenase/acetyl-CoA synthase, catalyzes the reactions from CO2 to CO and from CO2 to a methyl group, and then to generate acetyl-CoA. (iii) The 3-hydroxypropionate bicycle is found in some green non-sulphur bacteria of the family Chloroflexaceae. In one complete turn of this bicycle, three molecules of bicarbonate are converted into one molecule of pyruvate. In addition, this bicycle provides the secondary benefit of useful intermediates for biosynthesis: acetyl-CoA, glyoxylate, and succinyl-CoA. (iv) The hydroxypropionate-hydroxybutyrate cycle is found in aerobic Crenarchaeota, Acidianus, Metallosphaera, and Sulfolobales. Some of the intermediates and the carboxylation reactions are the same as in the 3-hydroxypropionate bicycle. One complete turn of this cycle generates two molecules of acetyl-CoA, one of which is reutilized in the the cycle and the other is removed for cell material biosynthesis. (v) The dicarboxylate-hydroxybutyrate cycle was named after its intermediates: succinate (a kind of dicarboxylate) and hydroxybutyrate. This cycle has been found only in Ignicoccus hospitals, a strictly anaerobic hyperthermophilic archaea. Recent genome study suggests that this cycle may exist in Desulfurococcales (to which Ignicoccus belongs) and Thermoproteales (a taxon close to the origin of archaea). The first half of the cycle, from acetyl-CoA to succinate-CoA, corresponds to the reductive citric acid cycle and the latter half of the cycle, from succinate-CoA to two molecules of acetyl-CoA, corresponds to the hydroxypropionate-hydroxybutyrate cycle.
